Starch and sucrose metabolism - Chitinophaga sp. MD30
KEGG pathway chim00500
Organism: Chitinophaga sp. MD30 (Prokaryotes > Bacteria > Bacteroidota > Chitinophaga)
Projected from a reference pathway through KEGG orthologs, so not all of it need apply to this organism.
Class: Metabolism > Carbohydrate metabolism

## Trehalose biosynthesis, D-glucose-1P => trehalose (module M00565, partly present)
1. D-Glucose 1-phosphate => ADP-glucose. ATP + D-Glucose 1-phosphate <=> Diphosphate + ADP-glucose (R00948, EC 2.7.7.27). Catalysed by glucose-1-phosphate adenylyltransferase: CK934_16380.
2. ADP-glucose => Amylose. ADP-glucose + Amylose <=> ADP + Amylose (R02421, EC 2.4.1.21). Catalysed by starch synthase: CK934_16375, CK934_20525.
3. Amylose => Starch. Reaction R02110. No gene is listed for this step.
4. Starch => Maltodextrin. Starch + n H2O <=> (n+1) Maltodextrin (R11261, EC 3.2.1.68). Catalysed by isoamylase: glgX (CK934_22120).
5. Maltodextrin <=> 1-alpha-D-[(1->4)-alpha-D-Glucosyl](n-1)-alpha-D-glucopyranoside (R01824, EC 5.4.99.15). Catalysed by (1->4)-alpha-D-glucan 1-alpha-D-glucosylmutase: treY (CK934_22125).
6. 1-alpha-D-[(1->4)-alpha-D-Glucosyl](n-1)-alpha-D-glucopyranoside => alpha,alpha-Trehalose. 1-alpha-D-[(1->4)-alpha-D-Glucosyl](n-1)-alpha-D-glucopyranoside + H2O <=> alpha,alpha-Trehalose + Maltodextrin (R11256, EC 3.2.1.141). Catalysed by maltooligosyltrehalose trehalohydrolase: treZ (CK934_22130).

## Further reactions
- D-Glucose 1-phosphate <=> D-Glucose 6-phosphate (R08639, EC 5.4.2.2). Catalysed by phosphoglucomutase: CK934_14350.
- D-Glucose 1-phosphate => CDP-glucose. CTP + D-Glucose 1-phosphate <=> Diphosphate + CDP-glucose (R00956, EC 2.7.7.33). Catalysed by glucose-1-phosphate cytidylyltransferase: rfbF (CK934_03490).
- D-Glucose => D-Glucose 6-phosphate. ATP + D-Glucose <=> ADP + D-Glucose 6-phosphate (R00299, EC 2.7.1.2). Catalysed by glucokinase: glk (CK934_18860); glucokinase: CK934_27115.
- alpha,alpha-Trehalose => D-Glucose. alpha,alpha-Trehalose + H2O <=> 2 D-Glucose (R00010, EC 3.2.1.28). Catalysed by alpha,alpha-trehalase: CK934_12310.
- beta-D-Glucose 1-phosphate <=> D-Glucose 6-phosphate (R11310, EC 5.4.2.6). Catalysed by beta-phosphoglucomutase: pgmB (CK934_18040).
- D-Glucose 6-phosphate <=> D-Fructose 6-phosphate (R00771, EC 5.3.1.9). Catalysed by glucose-6-phosphate isomerase: CK934_18430.
- UDP-glucose + D-Glucose 6-phosphate => alpha,alpha'-Trehalose 6-phosphate. UDP-glucose + alpha-D-Glucose 6-phosphate <=> UDP + alpha,alpha'-Trehalose 6-phosphate (R02737, EC 2.4.1.15). Catalysed by trehalose 6-phosphate synthase/phosphatase: CK934_18845.
- alpha,alpha'-Trehalose 6-phosphate => alpha,alpha-Trehalose. alpha,alpha'-Trehalose 6-phosphate + H2O <=> alpha,alpha-Trehalose + Orthophosphate (R02778, EC 3.1.3.12). Catalysed by trehalose 6-phosphate synthase/phosphatase: CK934_18845.
- Cellobiose => D-Glucose. Cellobiose + H2O <=> 2 D-Glucose (R00306, EC 3.2.1.21). Catalysed by beta-glucosidase: CK934_10845; beta-glucosidase: CK934_10975.
- Cellulose => Cellodextrin. Cellulose + H2O <=> Cellulose + Cellodextrin (R11307, EC 3.2.1.4). Catalysed by endoglucanase: CK934_03425, CK934_17930, CK934_25185.
- Cellodextrin => Cellobiose + D-Glucose. Cellodextrin + (n-2) H2O <=> (n-2) D-Glucose + Cellobiose (R02887, EC 3.2.1.21). Catalysed by beta-glucosidase: CK934_10845; beta-glucosidase: CK934_10975.
- Cellodextrin <=> Cellobiose (R11308, EC 3.2.1.4). Catalysed by endoglucanase: CK934_03425, CK934_17930, CK934_25185.
- Starch => D-Glucose. Starch + H2O <=> D-Glucose + Starch (R01790, EC 3.2.1.3). Catalysed by glucan 1,4-alpha-glucosidase: CK934_01235.
- Starch <=> Dextrin + Maltose (R02112, EC 3.2.1.1). Catalysed by alpha-amylase: CK934_04315.
- Maltose => D-Glucose. Maltose + H2O <=> 2 D-Glucose (R00028, EC 3.2.1.20). Catalysed by alpha-glucosidase: CK934_22495.
- Maltose => D-Glucose + beta-D-Glucose 1-phosphate. Maltose + Orthophosphate <=> D-Glucose + beta-D-Glucose 1-phosphate (R01555, EC 2.4.1.8). Catalysed by maltose phosphorylase: CK934_18045.
- Dextrin => D-Glucose. Dextrin + H2O <=> D-Glucose + Dextrin (R01791, EC 3.2.1.3). Catalysed by glucan 1,4-alpha-glucosidase: CK934_01235.
- Maltodextrin => Maltose. Maltodextrin + H2O <=> Maltose (R11262, EC 3.2.1.1). Catalysed by alpha-amylase: CK934_04315.
- Sucrose 6'-phosphate => Sucrose. Sucrose 6'-phosphate + H2O <=> Sucrose + Orthophosphate (R00805, EC 3.1.3.24). Catalysed by sucrose-6-phosphatase: CK934_02800.
- Sucrose => D-Glucose + D-Fructose. Sucrose + H2O <=> D-Fructose + D-Glucose (R00801, EC 3.2.1.20). Catalysed by alpha-glucosidase: CK934_22495.
- D-Fructose => D-Fructose 6-phosphate. ATP + D-Fructose <=> ADP + D-Fructose 6-phosphate (R00760, EC 2.7.1.4). Catalysed by fructokinase: CK934_18285.
- beta-D-Glucoside => D-Glucose. beta-D-Glucoside + H2O <=> D-Glucose + ROH (R03527, EC 3.2.1.21). Catalysed by beta-glucosidase: CK934_10845; beta-glucosidase: CK934_10975.

## Compounds on the reference map, across all species
UDP-glucose; D-Glucose; D-Fructose 6-phosphate; Sucrose; D-Glucose 6-phosphate; D-Fructose; D-Glucose 1-phosphate; Cellobiose; Maltose; Isomaltose; Starch; Dextran; GDP-glucose; ADP-glucose; CDP-glucose; beta-D-Glucose 1-phosphate; alpha,alpha'-Trehalose 6-phosphate; Amylose; Dextrin; Cellulose; beta-D-Glucoside; 1,3-beta-D-Glucan; Cyclomaltodextrin; alpha,alpha-Trehalose; alpha-D-Glucose 1,6-bisphosphate; Levanbiose; Cellodextrin; Maltodextrin; Sucrose 6'-phosphate; Maltose 6'-phosphate; (2,1-beta-D-Fructosyl)n; 6-Phospho-beta-D-glucosyl-(1,4)-D-glucose; 3-Ketosucrose; Levan; 1-alpha-D-[(1->4)-alpha-D-Glucosyl](n-1)-alpha-D-glucopyranoside; Sucrose 6-phosphate; alpha-Maltose 1-phosphate

## Related pathways
- Glycolysis / Gluconeogenesis; Mycolic acid biosynthesis; Amino sugar and nucleotide sugar metabolism
